Pathway: DNA replication - Solidesulfovibrio sp. DCME
KEGG pathway soli03030
Organism: Solidesulfovibrio sp. DCME (Prokaryotes > Bacteria > Thermodesulfobacteriota > Solidesulfovibrio)
The steps and any description are KEGG's general ones. This genome's genes are matched to them by orthology.
Only part of this genome's gene assignments is listed here.
Class: Genetic Information Processing > Replication and repair

A complex network of interacting proteins and enzymes is required for DNA replication. Generally, DNA replication follows a multistep enzymatic pathway. At the DNA replication fork, a DNA helicase (DnaB or MCM complex) precedes the DNA synthetic machinery and unwinds the duplex parental DNA in cooperation with the SSB or RPA. On the leading strand, replication occurs continuously in a 5 to 3 direction, whereas on the lagging strand, DNA replication occurs discontinuously by synthesis and joining of short Okazaki fragments. In prokaryotes, the leading strand replication apparatus consists of a DNA polymerase (pol III core), a sliding clamp (beta), and a clamp loader (gamma delta complex). The DNA primase (DnaG) is needed to form RNA primers. Normally, during replication of the lagging-strand DNA template, an RNA primer is removed either by an RNase H or by the 5 to 3 exonuclease activity of DNA pol I, and the DNA ligase joins the Okazaki fragments. In eukaryotes, three DNA polymerases (alpha, delta, and epsilon) have been identified. DNA primase forms a permanent complex with DNA polymerase alpha. PCNA and RFC function as a clamp and a clamp loader. FEN 1 and RNase H1 remove the RNA from the Okazaki fragments and DNA ligase I joins the DNA.

## Genes
* ligA (ACP59X_11800): (GenBank) NAD-dependent DNA ligase LigA [K01972; EC 6.5.1.2]
* dnaG (ACP59X_11630): DNA primase [K02316; EC 2.7.7.101]
* dnaE (ACP59X_08150): (GenBank) DNA polymerase III subunit alpha [K02337; EC 2.7.7.7]
* dnaN (ACP59X_00010): (GenBank) DNA polymerase III subunit beta [K02338; EC 2.7.7.7]
* ACP59X_01305: DNA polymerase III subunit delta [K02340; EC 2.7.7.7]
* ACP59X_22370: DNA polymerase III subunit delta' [K02341; EC 2.7.7.7]
* ACP59X_13500: 3'-5' exonuclease [K02342; EC 2.7.7.7]
* dnaX (ACP59X_11545): (GenBank) DNA polymerase III subunit gamma\/tau [K02343; EC 2.7.7.7]
* ACP59X_16980: single-stranded DNA-binding protein [K03111]
* rnhA (ACP59X_20155): ribonuclease HI [K03469; EC 3.1.26.4]
